Cysteine biosynthesis in Haloarcula marismortui ATCC 43049

Genome GCF_000011085.1 (Euryarchaeota); 4 of 8 orthologous groups present.

- CysH, Phosphoadenylyl sulfate (PAPS) reductase (COG0175; EC 1.8.4.8): RR_RS00350 (WP_011222179.1, 326 aa), RR_RS06880 (WP_004961944.1, 325 aa)
- CysI, Sulfite reductase beta subunit (hemoprotein) (COG0155; EC 1.8.1.2): RR_RS15735 (WP_011224336.1, 588 aa), RR_RS17320 (WP_011224554.1, 587 aa)
- CysE, Serine acetyltransferase (COG1045; EC 2.3.1.30): RR_RS03755 (WP_011222722.1, 287 aa), RR_RS08855 (WP_011223438.1, 185 aa)
- CysK, Cysteine synthase (COG0031; EC 2.5.1.47): RR_RS04645 (WP_049938687.1, 309 aa), RR_RS09490 (WP_011223514.1, 303 aa)
Not found in this genome: CysN (COG2895), MET3 (COG2046), CysC (COG0529), CysJ (COG0369)
